A KEGG organism pathway
Organism: Cyprinodon tularosa (White Sands pupfish) (Eukaryotes > Animals > Fishes > other Teleostei)
Projected from a reference pathway through KEGG orthologs, so not all of it need apply to this organism.

Reactions
* (Glc)3 (GlcNAc)2 (Man)9 (PP-Dol)1 + Protein asparagine => Dolichyl diphosphate + (Glc)3 (GlcNAc)2 (Man)9 (Asn)1. Protein asparagine + G00008 <=> Dolichyl diphosphate + G00009 (R05976, EC 2.4.99.18). Catalysed by dolichyl-diphosphooligosaccharide---protein glycosyltransferase subunit 4: ost4 (119784165); dolichyl-diphosphooligosaccharide---protein glycosyltransferase: stt3a (119775624), stt3b (119778005); dolichyl-diphosphooligosaccharide---protein glycosyltransferase subunit 1 (ribophorin I): rpn1 (119789658); dolichyl-diphosphooligosaccharide---protein glycosyltransferase subunit 2 (ribophorin II): rpn2 (119785999); dolichyl-diphosphooligosaccharide---protein glycosyltransferase subunit DAD1/OST2: dad1 (119793308); dolichyl-diphosphooligosaccharide---protein glycosyltransferase subunit DDOST/WBP1: ddost (119792064); oligosaccharyltransferase complex subunit OSTC: ostc (119776121); transmembrane protein 258: tmem258 (119778812); dolichyl-diphosphooligosaccharide--protein glycosyltransferase subunit KCP2: krtcap2 (119786693).
* (GlcNAc)2 (Man)9 (Asn)1 => (GlcNAc)2 (Man)8 (Asn)1. H2O + G00011 <=> D-Mannose + G10694 (R06722, EC 3.2.1.209). Catalysed by endoplasmic reticulum Man9GlcNAc2 1,2-alpha-mannosidase: man1b1a (119771995), man1b1b (119789284).
* (GlcNAc)2 (Man)8 (Asn)1 => (GlcNAc)2 (Man)5 (Asn)1. G10694 + 3 H2O <=> G00012 + 3 D-Mannose (R12479, EC 3.2.1.113). Catalysed by mannosyl-oligosaccharide alpha-1,2-mannosidase: man1a2 (119774516), man1a1 (119774947), 119777460.
* (GlcNAc)2 (Man)5 (Asn)1 => (GlcNAc)3 (Man)5 (Asn)1. UDP-N-acetyl-D-glucosamine + G00012 <=> UDP + G00013 (R05983, EC 2.4.1.101). Catalysed by alpha-1,3-mannosyl-glycoprotein beta-1,2-N-acetylglucosaminyltransferase: mgat1b (119784054), mgat1a (119798284).
* (GlcNAc)3 (Man)5 (Asn)1 => (GlcNAc)3 (Man)3 (Asn)1. G00013 + 2 H2O <=> G00014 + 2 alpha-D-Mannose (R05984, EC 3.2.1.114). Catalysed by alpha-mannosidase II: man2a1 (119774472), man2a2 (119793068).
* (GlcNAc)3 (Man)3 (Asn)1 => (GlcNAc)4 (Man)3 (Asn)1. UDP-N-acetyl-D-glucosamine + G00014 <=> UDP + G00015 (R05985, EC 2.4.1.143). Catalysed by alpha-1,6-mannosyl-glycoprotein beta-1,2-N-acetylglucosaminyltransferase: si:ch73-91k6.2 (119772555), mgat2 (119794785).
* (GlcNAc)4 (Man)3 (Asn)1 => Core fucose. GDP-L-fucose + G00015 <=> GDP + Core fucose (R05988, EC 2.4.1.68). Catalysed by glycoprotein 6-alpha-L-fucosyltransferase: fut8b (119771562).
* Core fucose => (Gal)2 (GlcNAc)4 (LFuc)1 (Man)3 (Asn)1. 2 UDP-D-galactose + Core fucose <=> 2 UDP + G00017 (R05989, EC 2.4.1.38). Catalysed by beta-1,4-galactosyltransferase 1: b4galt1l (119784548), 119784620, 119787615; beta-1,4-galactosyltransferase 2: 119776087, 119781275, 119787995; beta-1,4-galactosyltransferase 3: b4galt3 (119784322), si:dkey-199f5.8 (119798287).
* (GlcNAc)3 (Man)3 (Asn)1 => (GlcNAc)3 (LFuc)1 (Man)3 (Asn)1. GDP-L-fucose + G00014 <=> GDP + G10770 (R09319, EC 2.4.1.68). Catalysed by glycoprotein 6-alpha-L-fucosyltransferase: fut8b.
* (Gal)1 (GlcNAc)3 (LFuc)1 (Man)3 (Asn)1 => (Gal)1 (GlcNAc)2 (LFuc)1 (Man)3 (Asn)1. G13057 + H2O <=> N-Acetyl-D-glucosamine + G13058 (R09323, EC 3.2.1.52). Catalysed by hexosaminidase: hexd (119792603).
* UDP-N-acetyl-D-glucosamine + N-Acetyl-D-glucosaminyldiphosphodolichol <=> UDP + N,N'-Chitobiosyldiphosphodolichol (R05970, EC 2.4.1.141). Catalysed by beta-1,4-N-acetylglucosaminyltransferase: alg13 (119785480), zgc:92907 (119795778); beta-1,4-N-acetylglucosaminyltransferase: alg14 (119777529).
* GDP-D-mannose + N,N'-Chitobiosyldiphosphodolichol <=> GDP + G00003 (R05972, EC 2.4.1.142). Catalysed by beta-1,4-mannosyltransferase: alg1 (119796873).
* GDP-D-mannose + G00003 <=> GDP + G00004 (R05973, EC 2.4.1.132). Catalysed by alpha-1,3/alpha-1,6-mannosyltransferase: alg2 (119787286).
* UDP-N-acetyl-D-glucosamine + G00015 <=> UDP + G00020 (R05987, EC 2.4.1.145). Catalysed by alpha-1,3-mannosylglycoprotein beta-1,4-N-acetylglucosaminyltransferase A/B: mgat4b (119784561), mgat4a (119786391), zgc:154054 (119791829).
* G00005 + GDP-D-mannose <=> G10526 + GDP (R06127, EC 2.4.1.131). Catalysed by alpha-1,2-mannosyltransferase: alg11 (119779536), 119790196.
* G10526 + GDP-D-mannose <=> G00006 + GDP (R06128, EC 2.4.1.131). Catalysed by alpha-1,2-mannosyltransferase: alg11, 119790196.
* GDP-D-mannose + G00004 <=> GDP + G00005 (R06238, EC 2.4.1.257). Catalysed by alpha-1,3/alpha-1,6-mannosyltransferase: alg2.
* Dolichyl phosphate D-mannose + G00006 <=> Dolichyl phosphate + G10595 (R06258, EC 2.4.1.258). Catalysed by alpha-1,3-mannosyltransferase: alg3 (119798975).
* Dolichyl phosphate D-mannose + G10596 <=> Dolichyl phosphate + G10597 (R06260, EC 2.4.1.260). Catalysed by alpha-1,6-mannosyltransferase: alg12 (119776230).
* Dolichyl phosphate D-mannose + G10597 <=> Dolichyl phosphate + G00007 (R06261, EC 2.4.1.261). Catalysed by alpha-1,2-mannosyltransferase: alg9 (119775875).

Interactions and regulation (reference wiring, genes placed by orthology)
* man1b1a/man1b1b is linked to man1a2/man1a1/119777460 [MAN1A_C] (relation type not given).
* man1a2/man1a1/119777460 [MAN1A_C] is linked to mgat1b/mgat1a (relation type not given).
* mgat1b/mgat1a is linked to man2a1/man2a2 (relation type not given).
* man2a1/man2a2 is linked to mgat2/si:ch73-91k6.2 (relation type not given).

Other genes on the map
* st3gal3b (119773125): ST3 beta-galactoside alpha-2,3-sialyltransferase 3b isoform X1 [K00781; EC 2.4.3.6]
* b4galnt3b (119772420): beta-1,4-N-acetylgalactosaminyltransferase 3 [K09656; EC 2.4.1.244]
* b4galnt4a (119776920): N-acetyl-beta-glucosaminyl-glycoprotein 4-beta-N-acetylgalactosaminyltransferase 1 [K09657; EC 2.4.1.244]
* 119781638: carbohydrate sulfotransferase 8-like [K09672; EC 2.8.2.-]
* hexa (119772462): beta-hexosaminidase subunit alpha isoform X1 [K12373; EC 3.2.1.52]
* hexb (119796452): beta-hexosaminidase subunit beta isoform X1 [K12373; EC 3.2.1.52]
* 119775468: alpha-1,3-mannosyl-glycoprotein 4-beta-N-acetylglucosaminyltransferase C-like [K13748; EC 2.4.1.201, 2.4.1.145]
* mgat4c (119798056): alpha-1,3-mannosyl-glycoprotein 4-beta-N-acetylglucosaminyltransferase C [K13748; EC 2.4.1.201, 2.4.1.145]
* 119799214: alpha-1,3-mannosyl-glycoprotein 4-beta-N-acetylglucosaminyltransferase C-like [K13748; EC 2.4.1.201, 2.4.1.145]

Name of this pathway: Various types of N-glycan biosynthesis - Cyprinodon tularosa (White Sands pupfish)
KEGG pathway ctul00513
Class: Metabolism > Glycan biosynthesis and metabolism

Modules complete in this genome
* N-glycosylation by oligosaccharyltransferase (M00072)
